Pathway: Nitrogen metabolism - Thermus aquaticus
KEGG pathway taq00910
Organism: Thermus aquaticus (Prokaryotes > Bacteria > Deinococcota > Thermus)
The steps and any description are KEGG's general ones. This genome's genes are matched to them by orthology.
Class: Metabolism > Energy metabolism

Reactions
* Ammonia => L-Glutamine. ATP + L-Glutamate + Ammonia <=> ADP + Orthophosphate + L-Glutamine (R00253, EC 6.3.1.2). Catalysed by glutamine synthetase: TO73_0604.
* L-Glutamate <=> Ammonia. L-Glutamate + NAD+ + H2O <=> 2-Oxoglutarate + Ammonia + NADH + H+ (R00243, EC 1.4.1.3). Catalysed by glutamate dehydrogenase (NAD(P)+): TO73_0415, TO73_0416.
* L-Glutamate <=> Ammonia. L-Glutamate + NADP+ + H2O <=> 2-Oxoglutarate + Ammonia + NADPH + H+ (R00248, EC 1.4.1.13, 1.4.1.3). Catalysed by glutamate dehydrogenase (NAD(P)+): TO73_0415, TO73_0416; glutamate synthase (NADPH) large chain: TO73_1958.
* L-Glutamine => L-Glutamate. 2 L-Glutamate + NADP+ <=> L-Glutamine + 2-Oxoglutarate + NADPH + H+ (R00114, EC 1.4.1.13). Catalysed by glutamate synthase (NADPH) large chain: TO73_1958.
* 2-Nitropropane => Nitrite. Ethylnitronate + Oxygen + Reduced FMN <=> Acetaldehyde + Nitrite + FMN + H2O (R00025, EC 1.13.12.16). Catalysed by nitronate monooxygenase: TO73_1882.
